Tetrahydrofolate biosynthesis in Halomonas halmophila

Class: Cofactor biosynthesis. Proteins placed by automatic annotation (unreviewed entries).

Sub-pathway: 2-amino-4-hydroxy-6-hydroxymethyl-7,8-dihydropteridine diphosphate from 7,8-dihydroneopterin triphosphate
Step 3 of 4: dihydroneopterin aldolase (EC 4.1.2.25); 7,8-dihydroneopterin epimerase (EC 5.1.99.8). Genes: folB (HHA01_03300, A0A4Y4EW41)
  7,8-dihydroneopterin = 6-hydroxymethyl-7,8-dihydropterin + glycolaldehyde [RHEA:10540]
  7,8-dihydroneopterin = 7,8-dihydromonapterin [RHEA:45328]

Sub-pathway: 7,8-dihydrofolate from 2-amino-4-hydroxy-6-hydroxymethyl-7,8-dihydropteridine diphosphate and 4-aminobenzoate
Step 1 of 2: dihydropteroate synthase (EC 2.5.1.15). Genes: HHA01_20890 (A0A4Y4EYQ0)
  (7,8-dihydropterin-6-yl)methyl diphosphate + 4-aminobenzoate = 7,8-dihydropteroate + diphosphate [RHEA:19949]
Step 2 of 2: tetrahydrofolate synthase (EC 6.3.2.17); dihydrofolate synthase (EC 6.3.2.12). Genes: folC (HHA01_08630, A0A4Y4EXQ7)
  (6S)-5,6,7,8-tetrahydrofolyl-(gamma-L-Glu)(n) + L-glutamate + ATP = (6S)-5,6,7,8-tetrahydrofolyl-(gamma-L-Glu)(n+1) + ADP + phosphate + H(+) [RHEA:10580]
  7,8-dihydropteroate + L-glutamate + ATP = 7,8-dihydrofolate + ADP + phosphate + H(+) [RHEA:23584]
  (6R)-5,10-methylenetetrahydrofolyl-(gamma-L-Glu)(n) + L-glutamate + ATP = (6R)-5,10-methylenetetrahydrofolyl-(gamma-L-Glu)(n+1) + ADP + phosphate + H(+) [RHEA:51912]
  10-formyltetrahydrofolyl-(gamma-L-Glu)(n) + L-glutamate + ATP = 10-formyltetrahydrofolyl-(gamma-L-Glu)(n+1) + ADP + phosphate + H(+) [RHEA:51904]

Sub-pathway: 5,6,7,8-tetrahydrofolate from 7,8-dihydrofolate
Step 1 of 1: dihydrofolate reductase (EC 1.5.1.3). Genes: HHA01_02690 (A0A4Y4ETR4)
  (6S)-5,6,7,8-tetrahydrofolate + NADP(+) = 7,8-dihydrofolate + NADPH + H(+) [RHEA:15009]

Not placed at a step:
Other members. Genes: folK-2 (HHA01_03290, A0A4Y4ETW4), folK-1 (HHA01_20730, A0A4Y4F129)
